A KEGG organism pathway
Organism: Sphingobium xenophagum (Prokaryotes > Bacteria > Alphaproteobacteria > Sphingobium)
Projected from a reference pathway through KEGG orthologs, so not all of it need apply to this organism.

Reactions:
* 5-Oxopentanoate <=> Glutarate. 5-Oxopentanoate + NAD+ + H2O <=> Glutarate + NADH + H+ (R02401, EC 1.2.1.20). Catalysed by succinate-semialdehyde dehydrogenase / glutarate-semialdehyde dehydrogenase: gabD (CJD35_14970), gabD (CJD35_16580), gabD (CJD35_16755), CJD35_17735, gabD (CJD35_19605).
* Crotonoyl-CoA => (S)-3-Hydroxybutanoyl-CoA. (S)-3-Hydroxybutanoyl-CoA <=> Crotonoyl-CoA + H2O (R03026, EC 4.2.1.17). Catalysed by enoyl-CoA hydratase: CJD35_10885; 3-hydroxyacyl-CoA dehydrogenase / enoyl-CoA hydratase / 3-hydroxybutyryl-CoA epimerase: CJD35_10855, CJD35_15550.
* (S)-3-Hydroxybutanoyl-CoA <=> Acetoacetyl-CoA. (S)-3-Hydroxybutanoyl-CoA + NAD+ <=> Acetoacetyl-CoA + NADH + H+ (R01975, EC 1.1.1.35). Catalysed by 3-hydroxyacyl-CoA dehydrogenase / enoyl-CoA hydratase / 3-hydroxybutyryl-CoA epimerase: CJD35_10855, CJD35_15550.
* Acetoacetyl-CoA => Acetyl-CoA. 2 Acetyl-CoA <=> CoA + Acetoacetyl-CoA (R00238, EC 2.3.1.9). Catalysed by acetyl-CoA C-acetyltransferase: CJD35_06375, CJD35_10860, CJD35_12995, CJD35_15555, CJD35_17630.
* [Dihydrolipoyllysine-residue succinyltransferase] S-glutaryldihydrolipoyllysine => Glutaryl-CoA. Glutaryl-CoA + Enzyme N6-(dihydrolipoyl)lysine <=> CoA + [Dihydrolipoyllysine-residue succinyltransferase] S-glutaryldihydrolipoyllysine (R02571, EC 2.3.1.61). Catalysed by 2-oxoglutarate dehydrogenase E2 component (dihydrolipoamide succinyltransferase): CJD35_01595.
* Enzyme N6-(dihydrolipoyl)lysine => Enzyme N6-(lipoyl)lysine. Enzyme N6-(dihydrolipoyl)lysine + NAD+ <=> Enzyme N6-(lipoyl)lysine + NADH + H+ (R07618, EC 1.8.1.4). Catalysed by dihydrolipoyl dehydrogenase: lpdA (CJD35_01585), lpdA (CJD35_13410), lpdA (CJD35_19875).
* D-Lysine <=> 6-Amino-2-oxohexanoate. D-Lysine + 2-Oxo acid <=> 6-Amino-2-oxohexanoate + D-Amino acid (R02851, EC 2.6.1.21). Catalysed by D-alanine transaminase: CJD35_07335.
* 4-Trimethylammoniobutanal => 4-Trimethylammoniobutanoate. 4-Trimethylammoniobutanal + NAD+ + H2O <=> 4-Trimethylammoniobutanoate + NADH + H+ (R03283, EC 1.2.1.3). Catalysed by aldehyde dehydrogenase (NAD+): CJD35_08030, CJD35_15955, CJD35_16570, CJD35_17570, CJD35_17595.

The pathway described above: Lysine degradation - Sphingobium xenophagum
KEGG pathway shyd00310
Class: Metabolism > Amino acid metabolism
